Pathway: Terpenoid backbone biosynthesis - Cellulomonas wangsupingiae
KEGG pathway cwn00900
Organism: Cellulomonas wangsupingiae (Prokaryotes > Bacteria > Actinomycetota > Cellulomonas)
Derived from the reference map by orthology, which does not show that the pathway is active here.
Class: Metabolism > Metabolism of terpenoids and polyketides

C5 isoprenoid biosynthesis, non-mevalonate pathway (module M00096, complete in this genome)
1. D-Glyceraldehyde 3-phosphate + Pyruvate <=> 1-Deoxy-D-xylulose 5-phosphate. Pyruvate + D-Glyceraldehyde 3-phosphate <=> 1-Deoxy-D-xylulose 5-phosphate + CO2 (R05636, EC 2.2.1.7). Catalysed by 1-deoxy-D-xylulose-5-phosphate synthase: dxs (NP075_08910).
2. 1-Deoxy-D-xylulose 5-phosphate => 2-C-Methyl-D-erythritol 4-phosphate. 2-C-Methyl-D-erythritol 4-phosphate + NADP+ <=> 1-Deoxy-D-xylulose 5-phosphate + NADPH + H+ (R05688, EC 1.1.1.267). Catalysed by 1-deoxy-D-xylulose-5-phosphate reductoisomerase: dxr (NP075_07640).
3. 2-C-Methyl-D-erythritol 4-phosphate => 4-(Cytidine 5'-diphospho)-2-C-methyl-D-erythritol. 2-C-Methyl-D-erythritol 4-phosphate + CTP <=> 4-(Cytidine 5'-diphospho)-2-C-methyl-D-erythritol + Diphosphate (R05633, EC 2.7.7.60). Catalysed by 2-C-methyl-D-erythritol 4-phosphate cytidylyltransferase: ispD (NP075_03365).
4. 4-(Cytidine 5'-diphospho)-2-C-methyl-D-erythritol => 2-Phospho-4-(cytidine 5'-diphospho)-2-C-methyl-D-erythritol. 4-(Cytidine 5'-diphospho)-2-C-methyl-D-erythritol + ATP <=> 2-Phospho-4-(cytidine 5'-diphospho)-2-C-methyl-D-erythritol + ADP (R05634, EC 2.7.1.148). Catalysed by 4-diphosphocytidyl-2-C-methyl-D-erythritol kinase: NP075_04435.
5. 2-Phospho-4-(cytidine 5'-diphospho)-2-C-methyl-D-erythritol => 2-C-Methyl-D-erythritol 2,4-cyclodiphosphate. 2-Phospho-4-(cytidine 5'-diphospho)-2-C-methyl-D-erythritol <=> 2-C-Methyl-D-erythritol 2,4-cyclodiphosphate + CMP (R05637, EC 4.6.1.12). Catalysed by 2-C-methyl-D-erythritol 2,4-cyclodiphosphate synthase: ispF (NP075_03370).
6. 2-C-Methyl-D-erythritol 2,4-cyclodiphosphate => 1-Hydroxy-2-methyl-2-butenyl 4-diphosphate. 2-C-Methyl-D-erythritol 2,4-cyclodiphosphate + 2 Reduced ferredoxin <=> 1-Hydroxy-2-methyl-2-butenyl 4-diphosphate + H2O + 2 Oxidized ferredoxin (R08689, EC 1.17.7.1). Catalysed by (E)-4-hydroxy-3-methylbut-2-enyl-diphosphate synthase: ispG (NP075_07690). Alternatively: 1-Hydroxy-2-methyl-2-butenyl 4-diphosphate + H2O + Oxidized flavodoxin <=> 2-C-Methyl-D-erythritol 2,4-cyclodiphosphate + Reduced flavodoxin (R10859, EC 1.17.7.3). Catalysed by (E)-4-hydroxy-3-methylbut-2-enyl-diphosphate synthase: ispG.
7. 1-Hydroxy-2-methyl-2-butenyl 4-diphosphate => Isopentenyl diphosphate. 1-Hydroxy-2-methyl-2-butenyl 4-diphosphate + 2 Reduced ferredoxin + 2 H+ <=> Isopentenyl diphosphate + 2 Oxidized ferredoxin + H2O (R05884, EC 1.17.7.4). Catalysed by 4-hydroxy-3-methylbut-2-en-1-yl diphosphate reductase: NP075_04990.
8. Isopentenyl diphosphate <=> Dimethylallyl diphosphate (R01123, EC 5.3.3.2). Catalysed by isopentenyl-diphosphate Delta-isomerase: idi (NP075_16075).

C10-C20 isoprenoid biosynthesis, bacteria (module M00364, complete in this genome)
1. Dimethylallyl diphosphate + Isopentenyl diphosphate => Geranyl diphosphate. Dimethylallyl diphosphate + Isopentenyl diphosphate <=> Diphosphate + Geranyl diphosphate (R01658, EC 2.5.1.1). Catalysed by geranylgeranyl diphosphate synthase, type I: NP075_10870, NP075_16070.
2. Geranyl diphosphate + Isopentenyl diphosphate => trans,trans-Farnesyl diphosphate. Geranyl diphosphate + Isopentenyl diphosphate <=> Diphosphate + trans,trans-Farnesyl diphosphate (R02003, EC 2.5.1.10). Catalysed by geranylgeranyl diphosphate synthase, type I: NP075_10870, NP075_16070.
3. trans,trans-Farnesyl diphosphate + Isopentenyl diphosphate => Geranylgeranyl diphosphate. trans,trans-Farnesyl diphosphate + Isopentenyl diphosphate <=> Diphosphate + Geranylgeranyl diphosphate (R02061, EC 2.5.1.29). Catalysed by geranylgeranyl diphosphate synthase, type I: NP075_10870, NP075_16070.

Further reactions
* Acetyl-CoA <=> Acetoacetyl-CoA. 2 Acetyl-CoA <=> CoA + Acetoacetyl-CoA (R00238, EC 2.3.1.9). Catalysed by acetyl-CoA C-acetyltransferase: NP075_15400, NP075_18710.
* Geranyl diphosphate + Isopentenyl diphosphate => 2-cis,6-trans-Farnesyl diphosphate. Geranyl diphosphate + Isopentenyl diphosphate <=> 2-cis,6-trans-Farnesyl diphosphate + Diphosphate (R08528, EC 2.5.1.68). Catalysed by short-chain Z-isoprenyl diphosphate synthase: NP075_04895.
* 1-Hydroxy-2-methyl-2-butenyl 4-diphosphate => Dimethylallyl diphosphate. Dimethylallyl diphosphate + 2 Oxidized ferredoxin + H2O <=> 1-Hydroxy-2-methyl-2-butenyl 4-diphosphate + 2 Reduced ferredoxin + 2 H+ (R08210, EC 1.17.7.4). Catalysed by 4-hydroxy-3-methylbut-2-en-1-yl diphosphate reductase: NP075_04990.
* trans,trans-Farnesyl diphosphate => di-trans,poly-cis-Undecaprenyl diphosphate. trans,trans-Farnesyl diphosphate + 8 Isopentenyl diphosphate <=> di-trans,poly-cis-Undecaprenyl diphosphate + 8 Diphosphate (R06447, EC 2.5.1.31). Catalysed by undecaprenyl diphosphate synthase: NP075_11515.

Modules complete in this genome
* C10-C20 isoprenoid biosynthesis, bacteria (M00364)
* C10-C20 isoprenoid biosynthesis, archaea (M00365)
* C5 isoprenoid biosynthesis, non-mevalonate pathway (M00096)
